One subsystem of Gut microbiome atlas model msp_0860, a genome-scale metabolic model of unclassified Intestinibacter (metagenomic species pangenome msp_0860): 5 reactions.
The model file names no subsystems; reactions are grouped by the subsystem or pathway that their identifiers have in BiGG, VMH, KEGG or MetaCyc, so a group may be only a fragment of its pathway.

1. N-Formylanthranilate amidohydrolase, EC 3.5.1.9
   H2O + Formylanthranilate <-> Formate + H+ + Anthranilate  (cytosol)

2. N-Formyl-L-kynurenine amidohydrolase, EC 3.5.1.9
   H2O + N-Formylkynurenine <-> Formate + H+ + L-Kynurenine  (cytosol)

3. Aryl-formylamine amidohydrolase, EC 3.5.1.9
   H2O + 5-Hydroxy-N-formylkynurenine <-> Formate + H+ + 5-Hydroxykynurenine  (cytosol)

4. Indole-3-acetaldehyde:NAD+ oxidoreductase, EC 1.2.1.3
   H2O + NAD + Indoleacetaldehyde -> NADH + 2 H+ + Indoleacetate  (cytosol)

5. 5-Hydroxyindoleacetaldehyde:NAD+ oxidoreductase, EC 1.2.1.3
   H2O + NAD + 5-Hydroxyindoleacetaldehyde -> NADH + 2 H+ + 5-Hydroxyindoleacetate  (cytosol)

Subsystem: Tryptophan metabolism